Organism: Anisakis simplex. Proteins placed by automatic annotation (unreviewed entries).

Sub-pathway: CTP from cytidine
Step 1 of 3: uridine/cytidine kinase (EC 2.7.1.48). Genes: ASIM_LOCUS10720 (A0A0M3JT29), ASIM_LOCUS14620 (A0A0M3K2Q1)
  uridine + ATP = UMP + ADP + H(+) [RHEA:16825]
  cytidine + ATP = CMP + ADP + H(+) [RHEA:24674]

Pathway: CTP biosynthesis via salvage pathway (pyrimidine metabolism) in Anisakis simplex.
